Siroheme biosynthesis in Yamadazyma tenuis ATCC 10573

Class: Porphyrin-containing compound metabolism. Proteins placed by automatic annotation (unreviewed entries).

Other members. Genes: CANTEDRAFT_113605 (G3B0Z5)
